Lipopolysaccharide biosynthesis in Desulfovibrio psychrotolerans

Class: Bacterial outer membrane biogenesis. Proteins placed by automatic annotation (unreviewed entries).

Member: 3-deoxy-8-phosphooctulonate synthase (EC 2.5.1.55). Genes: kdsA (DSM19430T_01230, A0A7J0BP57)
  D-arabinose 5-phosphate + phosphoenolpyruvate + H2O = 3-deoxy-alpha-D-manno-2-octulosonate-8-phosphate + phosphate [RHEA:14053]
